Organism: Zea mays CML52
Source: MaizeGDB_E2P2_CML52 E2P2 pathway table (computationally predicted pathway/genome database)

Reaction steps:
1. ATP + L-methionine + H2O => S-adenosyl-L-methionine + phosphate + diphosphate (EC 2.5.1.6)
   enzyme: methionine adenosyltransferase, encoded by Zm00019ab125810, Zm00019ab320020, Zm00019ab328260, Zm00019ab342510, Zm00019ab403910
2. S-adenosyl-L-methionine + a demethylated methyl acceptor => S-adenosyl-L-homocysteine + a methylated methyl acceptor + H+ (EC 2.1.1)
   no enzyme is linked to this step in the database
3. S-adenosyl-L-homocysteine + H2O => L-homocysteine + adenosine (EC 3.3.1.1)
   enzyme: adenosylhomocysteinase, encoded by Zm00019ab160690

Genes (6): Zm00019ab125810, Zm00019ab320020, Zm00019ab328260, Zm00019ab342510, Zm00019ab403910, Zm00019ab160690

This is the pathway L-methionine degradation I (to L-homocysteine)

Identifier: METHIONINE-DEG1-PWY
Pathway class: L-methionine Degradation
Evidence in the reference record: computational

Summary (from the reference record of this pathway):
In the degradation pathway shown here, L-methionine is first metabolized toS-adenosyl-L-methionine (SAM), a compound that mediates most biological methylations. In the second reaction, the S-methyl group is transferred to other acceptors in a transmethylation step. The product, S-adenosyl-L-homocysteine, is then hydrolyzed to L-homocysteine and adenosine. L-homocysteine is a branch point. In rats and humans approximately half of the homocysteine formed is remethylated back to methionine via two salvage pathways, one involving methionine synthase (EC 2.1.1.13), and the other involving betaine-homocysteine S-methyltransferase (EC 2.1.1.5) (see methionine salvage II (mammalia)). The remainder of the homocysteine is degraded further. The first step is the condensation with serine to form L-cystathionine. cystathionine γ-lyase catalyzes cleavage of the C-γ-S bond of L-cystathionine, yielding L-cysteine, 2-oxobutanoate and ammonia in a transsulfuration reaction (see cysteine biosynthesis/homocysteine degradation) [PMID 3309559, 15539209].
